Riboflavin biosynthesis in Methylocystis bryophila

Class: Cofactor biosynthesis. Proteins placed by automatic annotation (unreviewed entries).

Sub-pathway: 2-hydroxy-3-oxobutyl phosphate from D-ribulose 5-phosphate
Step 1 of 1: 3,4-dihydroxy-2-butanone-4-phosphate synthase (EC 4.1.99.12). Genes: ribB (B1812_03540, A0A1W6MRW6)
  D-ribulose 5-phosphate = (2S)-2-hydroxy-3-oxobutyl phosphate + formate + H(+) [RHEA:18457]
Step 1 of 1: 3,4-dihydroxy-2-butanone-4-phosphate synthase (EC 4.1.99.12); GTP cyclohydrolase II (EC 3.5.4.25). Genes: ribA (B1812_04415, A0A1W6MS63)
  D-ribulose 5-phosphate = (2S)-2-hydroxy-3-oxobutyl phosphate + formate + H(+) [RHEA:18457]
  GTP + 4 H2O = 2,5-diamino-6-hydroxy-4-(5-phosphoribosylamino)-pyrimidine + formate + 2 phosphate + 3 H(+) [RHEA:23704]

Sub-pathway: 5-amino-6-(D-ribitylamino)uracil from GTP
Step 1 of 4: GTP cyclohydrolase II (EC 3.5.4.25). Genes: ribA (B1812_04620, A0A1W6MS83)
  GTP + 4 H2O = 2,5-diamino-6-hydroxy-4-(5-phosphoribosylamino)-pyrimidine + formate + 2 phosphate + 3 H(+) [RHEA:23704]
Step 2 of 4: diaminohydroxyphosphoribosylaminopyrimidine deaminase (EC 3.5.4.26); 5-amino-6-(5-phosphoribosylamino)uracil reductase (EC 1.1.1.193). Genes: B1812_19745 (A0A1W6MZD5)
  2,5-diamino-6-hydroxy-4-(5-phosphoribosylamino)-pyrimidine + H2O + H(+) = 5-amino-6-(5-phospho-D-ribosylamino)uracil + NH4(+) [RHEA:21868]
  5-amino-6-(5-phospho-D-ribitylamino)uracil + NADP(+) = 5-amino-6-(5-phospho-D-ribosylamino)uracil + NADPH + H(+) [RHEA:17845]

Sub-pathway: riboflavin from 2-hydroxy-3-oxobutyl phosphate and 5-amino-6-(D-ribitylamino)uracil
Step 1 of 2: 6,7-dimethyl-8-ribityllumazine synthase (EC 2.5.1.78). Genes: ribH (B1812_18140, A0A1W6N1M3)
  (2S)-2-hydroxy-3-oxobutyl phosphate + 5-amino-6-(D-ribitylamino)uracil = 6,7-dimethyl-8-(1-D-ribityl)lumazine + phosphate + 2 H2O + H(+) [RHEA:26152]
